One subsystem of EMBL GEMs Deinococcus maricopensis DSM 21211, a genome-scale metabolic model of Deinococcus maricopensis DSM 21211: 6 reactions and 9 genes.
The model file names no subsystems; reactions are grouped by the subsystem or pathway that their identifiers have in BiGG, VMH, KEGG or MetaCyc, so a group may be only a fragment of its pathway.

1. Alanine racemase, EC 5.1.1.1
   L-Alanine ⇌ D-Alanine  (cytosol)
   Genes: WP_013557337.1

2. L-asparaginase, EC 3.5.1.38
   L-Asparagine + H2O → L-Aspartate + Ammonium  (cytosol)
   Genes: WP_013555179.1 or WP_013556870.1

3. Asparagine synthase (glutamine-hydrolysing), EC 6.3.5.4
   L-Aspartate + ATP + L-Glutamine + H2O → AMP + L-Asparagine + L-Glutamate + H+ + Diphosphate  (cytosol)
   Genes: WP_013555326.1

4. Aspartate transaminase, EC 2.6.1.1
   2-Oxoglutarate + L-Aspartate ⇌ L-Glutamate + Oxaloacetate  (cytosol)
   Genes: WP_013556997.1 or WP_013557592.1 or WP_013558211.1

5. E L-alanine-alpha-keto acid aminotransferase, EC 2.6.1.12
   L-Alanine + Oxaloacetate ⇌ L-Aspartate + Pyruvate  (cytosol)
   Genes: WP_013557371.1

6. L-aspartate oxidase, EC 1.4.3.2
   L-Aspartate + H2O + O2 → Hydrogen peroxide + Ammonium + Oxaloacetate  (cytosol)
   Genes: WP_013557966.1

Genes: WP_013557337.1, WP_013555179.1, WP_013556870.1, WP_013555326.1, WP_013557966.1, WP_013556997.1, WP_013557592.1, WP_013558211.1, WP_013557371.1

Subsystem: Alanine and Aspartate Metabolism